Thiamine metabolism in unclassified Phascolarctobacterium (metagenomic species pangenome msp_1880)
Subsystem of Gut microbiome atlas model msp_1880, a genome-scale metabolic model of unclassified Phascolarctobacterium (metagenomic species pangenome msp_1880). It holds 5 reactions.
The model file names no subsystems; reactions are grouped by the subsystem or pathway that their identifiers have in BiGG, VMH, KEGG or MetaCyc, so a group may be only a fragment of its pathway.

1. ATP:4-amino-2-methyl-5-phosphomethylpyrimidine phosphotransferase (rxn03108), EC 2.7.4.7
   ATP + 4-Amino-5-phosphomethyl-2-methylpyrimidine ⇌ ADP + 4-Amino-2-methyl-5-diphosphomethylpyrimidine  (cytosol)

2. 2-Methyl-4-amino-5-hydroxymethylpyrimidine-diphosphate:4-methyl-5- (rxn02305), EC 2.5.1.3
   H+ + 4-Methyl-5--2-phosphoethyl-thiazole + 4-Amino-2-methyl-5-diphosphomethylpyrimidine ⇌ PPi + Thiamine phosphate  (cytosol)

3. thiamin phosphatase, extracellular (rxn01539), EC 3.1.3.-, 3.1.3.2
   H2O + Thiamine phosphate → Phosphate + H+ + Thiamin  (cytosol)

4. ATP:thiamin pyrophosphotransferase (rxn00440), EC 2.7.6.2
   ATP + Thiamin → AMP + TPP  (cytosol)

5. 1-Deoxy-D-xylulose-5-phosphate pyruvate-lyase (carboxylating) (rxn03909), EC 2.2.1.7
   Pyruvate + H+ + Glyceraldehyde3-phosphate → CO2 + 1-deoxy-D-xylulose5-phosphate  (cytosol)